5-methoxycarbonylmethyl-2-thiouridine-tRNA biosynthesis in Steinernema glaseri

Class: tRNA modification. Proteins placed by automatic annotation (unreviewed entries).

Other members. Genes: A0A1I7YEZ4, A0A1I7YK42, A0A1I7ZGL4, A0A1I7ZQA9, A0A1I7ZT46, A0A1I7ZTT8, A0A1I8A2L8, A0A1I8A382, A0A1I8ASW7, A0A1I8AWT7
